Selenocompound metabolism - Jeotgalibacillus malaysiensis
KEGG pathway jeo00450
Organism: Jeotgalibacillus malaysiensis (Prokaryotes > Bacteria > Bacilli > Jeotgalibacillus)
Genes are placed on KEGG's reference pathway by orthology. The organism may not use every step.
Class: Metabolism > Metabolism of other amino acids

Reactions:
L-Selenocysteine => L-Alanine + Hydrogen selenide. L-Selenocysteine + Reduced acceptor <=> Hydrogen selenide + L-Alanine + Acceptor (R03599, EC 4.4.1.16). Catalysed by cysteine desulfurase / selenocysteine lyase: JMA_26290.
Hydrogen selenide => Selenophosphoric acid. ATP + Hydrogen selenide + H2O <=> AMP + Selenophosphoric acid + Orthophosphate (R03595, EC 2.7.9.3). Catalysed by selenide, water dikinase: JMA_34760.
Selenate => Adenylyl selenate. ATP + Selenate <=> Diphosphate + Adenylyl selenate (R04929, EC 2.7.7.4). Catalysed by bifunctional enzyme CysN/CysC: JMA_24720; sulfate adenylyltransferase subunit 2: JMA_24730.
L-Selenocysteine => L-Selenocystathionine. O-Phosphorylhomoserine + L-Selenocysteine <=> L-Selenocystathionine + Orthophosphate (R04944, EC 2.5.1.48). Catalysed by cystathionine gamma-synthase: JMA_07140.
L-Selenocystathionine => Selenohomocysteine. L-Selenocystathionine + H2O <=> Selenohomocysteine + Ammonia + Pyruvate (R04941, EC 4.4.1.13). Catalysed by cysteine-S-conjugate beta-lyase: JMA_07150; cysteine-S-conjugate beta-lyase: JMA_25740.
Selenohomocysteine => L-Selenomethionine. Selenohomocysteine + 5-Methyltetrahydropteroyltri-L-glutamate <=> L-Selenomethionine + Tetrahydropteroyltri-L-glutamate (R09365, EC 2.1.1.13, 2.1.1.14). Catalysed by 5-methyltetrahydrofolate--homocysteine methyltransferase: JMA_11960; 5-methyltetrahydropteroyltriglutamate--homocysteine methyltransferase: JMA_09730; methionine synthase / methylenetetrahydrofolate reductase (NADH): JMA_11950.
L-Selenomethionine => Methaneselenol. L-Selenomethionine + H2O <=> Methaneselenol + Ammonia + 2-Oxobutanoate (R04770, EC 4.4.1.11). Catalysed by methionine-gamma-lyase: JMA_24670.
L-Selenomethionine => Selenomethionyl-tRNA(Met). ATP + L-Selenomethionine + tRNA(Met) <=> AMP + Diphosphate + Selenomethionyl-tRNA(Met) (R04773, EC 6.1.1.10). Catalysed by methionyl-tRNA synthetase: JMA_00540.
L-Selenocysteine => L-Selenocystathionine. O-Succinyl-L-homoserine + L-Selenocysteine <=> L-Selenocystathionine + Succinate (R04946, EC 2.5.1.48). Catalysed by cystathionine gamma-synthase: JMA_07140.
Selenite => Hydrogen selenide. Hydrogen selenide + 3 NADP+ + 3 H2O <=> Selenite + 3 NADPH + 5 H+ (R03596, EC 1.8.1.9). Catalysed by thioredoxin reductase (NADPH): JMA_27580.
Methylselenic acid => Methaneselenol. 2 NADPH + 2 H+ + Methylselenic acid <=> 2 NADP+ + 2 H2O + Methaneselenol (R09372, EC 1.8.1.9). Catalysed by thioredoxin reductase (NADPH): JMA_27580.
